# Photosynthesis - Desulfovibrio legallii GTC18478
KEGG pathway dlg00195
Organism: Desulfovibrio legallii GTC18478
Genes are placed on KEGG's reference pathway by orthology. The organism may not use every step.
Only part of this genome's gene assignments is listed here.
Class: Metabolism > Energy metabolism

Genes:
  atpE (GTC18478_10180): F-type H+-transporting ATPase subunit c [K02110]
  atpA (GTC18478_02800): F-type H+/Na+-transporting ATPase subunit alpha [K02111; EC 7.1.2.2, 7.2.2.1]

Modules complete in this genome:
  F-type ATPase, prokaryotes and chloroplasts (M00157)
